One subsystem of AGORA2 Aggregatibacter segnis 933 AAPH 107 59761 2565235, a genome-scale metabolic model of Aggregatibacter segnis 933 AAPH 107 59761 2565235, version 2.01: 19 reactions and 12 genes.

1. Methyltransferase, EC 2.1.1.-
   5 Methyltetrahydropteroyltri L glutamate + S-Adenosyl-L-homocysteine + H+ <=> S-Adenosyl-L-methionine + Tetrahydropteroyltri L glutamate  (cytosol)
   Genes: ADC59_RS02505

2. S-adenosylhomocysteine nucleosidase reversible, EC 3.2.2.9
   S-Adenosyl-L-homocysteine + H2O <=> Adenine + S-Ribosyl-L-homocysteine  (cytosol)
   Genes: ADC59_RS04910 and ADC59_RS04910

3. S-ribosylhomocysteine cleavage enzyme, EC 4.4.1.21
   S-Ribosyl-L-homocysteine => 4,5-dihydroxy-2,3-pentanedione + L-homocysteine  (cytosol)
   Genes: ADC59_RS06765

4. O-Acetyl-L-homoserine acetate-lyase, EC 2.5.1.49
   O-Acetyl-L-homoserine + Reduced thioredoxin + thiosulfate(2-) <=> Acetate + H+ + L-homocysteine + Sulfite + Oxidized thioredoxin  (cytosol)
   Genes: ADC59_RS00555

5. cysteine synthase (Thiosulfate), EC 2.5.1.47
   O-Acetyl-L-serine + Reduced thioredoxin + thiosulfate(2-) <=> Acetate + L-cysteine + H+ + Sulfite + Oxidized thioredoxin  (cytosol)
   Genes: ADC59_RS01765

6. Cysteine Desulfhydrase, EC 4.4.1.1
   L-cysteine + H2O => Hydrogen sulfide + Ammonium + Pyruvate  (cytosol)
   Genes: ADC59_RS00570

7. O-acetylhomoserine (thiol)-lyase, EC 2.5.1.49
   O-Acetyl-L-homoserine + Hydrogen sulfide => Acetate + H+ + L-homocysteine  (cytosol)
   Genes: ADC59_RS00555

8. 5-MethyltetrahydrofolateL-homocysteine S-methyltransferase, EC 2.1.1.13
   5-Methyltetrahydrofolate + L-homocysteine <=> H+ + L-methionine + 5,6,7,8-Tetrahydrofolate  (cytosol)
   Genes: ADC59_RS06340

9. Methionine Adenosyltransferase, EC 2.5.1.6
   ATP + H2O + L-methionine => S-Adenosyl-L-methionine + phosphate + Diphosphate  (cytosol)
   Genes: ADC59_RS06935

10. L-methionine-S-oxide reductase, reversible, EC 1.8.4.13, 1.8.4.14
   L-Methionine Sulfoxide + Reduced thioredoxin <=> H2O + L-methionine + Oxidized thioredoxin  (cytosol)
   Genes: ADC59_RS08735

11. 5 methyltetrahydropteroyltriglutamate homocysteine S methyltransferase, EC 2.1.1.14
   5 Methyltetrahydropteroyltri L glutamate + L-homocysteine => L-methionine + Tetrahydropteroyltri L glutamate  (cytosol)
   Genes: ADC59_RS02505

12. cysteine synthase, EC 2.5.1.47
   O-Acetyl-L-serine + Hydrogen sulfide => Acetate + L-cysteine + H+  (cytosol)
   Genes: ADC59_RS01765

13. O-Acetyl-L-homoserine succinate-lyase (adding cysteine), EC 2.5.1.48
   O-Acetyl-L-homoserine + L-cysteine => Acetate + L-cystathionine + H+  (cytosol)
   Genes: ADC59_RS02190

14. cystathionine b-lyase, EC 4.4.1.8
   L-cystathionine + H2O => L-homocysteine + Ammonium + Pyruvate  (cytosol)
   Genes: ADC59_RS00570

15. O-succinylhomoserine lyase reversible, EC 4.2.99.9
   L-cysteine + O-Succinyl-L-homoserine <=> L-cystathionine + H+ + Succinate  (cytosol)
   Genes: ADC59_RS02190

16. O-succinylhomoserine lyase (H2S), irreversible, EC 4.2.99.9
   Hydrogen sulfide + O-Succinyl-L-homoserine => H+ + L-homocysteine + Succinate  (cytosol)
   Genes: ADC59_RS00555

17. homoserine O-trans-acetylase, EC 2.3.1.31
   Acetyl-CoA + L-homoserine <=> O-Acetyl-L-homoserine + CoA  (cytosol)
   Genes: ADC59_RS06215

18. Serine acetyltransferase (EC 2.3.1.30)
   Acetyl-CoA + L-serine => O-Acetyl-L-serine + CoA  (cytosol)
   Genes: ADC59_RS01195

19. O-succinylhomoserine lyase (elimination)
   H2O + O-Succinyl-L-homoserine => 2-Oxobutanoate + H+ + Ammonium + Succinate  (cytosol)
   Genes: ADC59_RS02190

Subsystem: Methionine and cysteine metabolism